Metabolic network rhea_ASPNC of Aspergillus niger (strain ATCC MYA-4892 / CBS 513.88 / FGSC A1513): one group of reactions.

- 15-cis-phytoene synthase: 2 diphosphate + 15-cis-phytoene <=> 2 (2E,6E,10E)-geranylgeranyl diphosphate [generic compartment 1]. Genes: An07g00800

Group: Transferases: transferring alkyl or aryl groups, other than methyl groups (EC 2.5)
